Organism: Avicennia marina
Source: MapMan bin assignment (PLAZA 5.0)

Genes assigned to this bin (6):
MSTRG.2334, MSTRG.23854, MSTRG.2971, MSTRG.4497, MSTRG.7782, MSTRG.9579

MapMan bin: Cell wall organisation > pectin > rhamnogalacturonan I > biosynthesis > rhamnosyltransferase
Identifier: 21.3.2.1.1
Parent bin: Cell wall organisation > pectin > rhamnogalacturonan I > biosynthesis
